Cell wall organisation > lignin > monolignol biosynthesis > hydroxycinnamoyl-CoA:quinate/shikimate O-hydroxycinnamoyltransferase (HCT)
Setaria italica, MapMan bin assignment (PLAZA 5.0)

Identifier: 21.6.1.1
Parent bin: Cell wall organisation > lignin > monolignol biosynthesis

Genes assigned to this bin (2):
- Seita.1G230100
- Seita.7G155700
